One subsystem of Path2Models BMID000000142260, a genome-scale metabolic model of Candidatus Nitrosopumilus koreensis AR1: 1 reaction and 1 gene.
The model assigns no subsystems; reactions are grouped by the KEGG pathway of their KEGG reaction, so a group may be only a fragment of its pathway. Arrows are two-way because the pipeline did not curate directions.

1. butanoyl-CoA:acetyl-CoA C-butanoyltransferase, EC 2.3.1.155, 2.3.1.16, 2.3.1.9
   CoA + 3-oxohexanoyl-CoA ⇌ acetyl-CoA(4-) + butanoyl-CoA  (intracellular)
   Genes: NKOR_RS08820 [NKOR_08875]

Subsystem: Fatty acid elongation